One subsystem of Gut microbiome atlas model msp_1401c, a genome-scale metabolic model of unclassified Olsenella (metagenomic species pangenome msp_1401c): 10 reactions.
The model file names no subsystems; reactions are grouped by the subsystem or pathway that their identifiers have in BiGG, VMH, KEGG or MetaCyc, so a group may be only a fragment of its pathway.

1. Hexosaminidase, EC 3.2.1.52
   H2O + Chitobiose => 2 N-Acetyl-D-glucosamine  (cytosol)

2. N-Acetyl-D-glucosamine-6-phosphate amidohydrolase, EC 3.5.1.25
   H2O + N-Acetyl-D-glucosamine 6-phosphate => Acetate + D-Glucosamine phosphate  (cytosol)

3. D-Glucosamine-6-phosphate ketol-isomerase(deaminating), EC 3.5.99.6
   H2O + D-Glucosamine phosphate <=> NH3 + D-fructose-6-phosphate  (cytosol)

4. D-Glucosamine 1-phosphate 1,6-phosphomutase, EC 5.4.2.10, 5.4.2.2
   D-Glucosamine1-phosphate <=> D-Glucosamine phosphate  (cytosol)

5. UDP-N-acetyl-D-mannosamine:NAD+ 1-oxidoreductase, EC 1.1.1.-
   H2O + 2 NAD + UDP-N-acetyl-D-mannosamine => 2 NADH + 3 H+ + UDP-N-acetyl-D-mannosaminouronate  (cytosol)

6. Acetyl-CoA:D-glucosamine-1-phosphate N-acetyltransferase, EC 2.3.1.157, 2.3.1.4
   Acetyl-CoA + D-Glucosamine1-phosphate => CoA + H+ + N-Acetyl-D-glucosamine1-phosphate  (cytosol)

7. UTP:N-acetyl-alpha-D-glucosamine-1-phosphate uridylyltransferase, EC 2.7.7.23
   UTP + N-Acetyl-D-glucosamine1-phosphate <=> PPi + UDP-N-acetylglucosamine  (cytosol)

8. Phosphoenolpyruvate:UDP-N-acetyl-D-glucosamine, EC 2.5.1.7
   UDP-N-acetylglucosamine + Phosphoenolpyruvate <=> Phosphate + H+ + UDP-N-acetylglucosamine enolpyruvate  (cytosol)

9. UDP-N-acetylmuramate:NADP+ oxidoreductase, EC 1.1.1.158
   NADH + H+ + UDP-N-acetylglucosamine enolpyruvate => NAD + UDP-MurNAc  (cytosol)

10. UDP-N-acetylmuramate:NADP+ oxidoreductase, EC 1.1.1.158
   NADPH + H+ + UDP-N-acetylglucosamine enolpyruvate => NADP + UDP-MurNAc  (cytosol)

Subsystem: Amino sugar and nucleotide sugar metabolism